# Clade-specific metabolism > Brassicaceae > glucosinolate degradation > nitrilase

Organism: Beta vulgaris
Source: MapMan bin assignment (PLAZA 5.0)

Genes assigned to this bin (1):
- EL10Ac7g16327

Identifier: 30.1.2.5
Parent bin: Clade-specific metabolism > Brassicaceae > glucosinolate degradation
